Organism: Schrenkiella parvula
Source: MapMan bin assignment (PLAZA 5.0)

Group-II (23):
Sp4g11660, Sp2g25730, Sp5g31540, Sp7g34200, Sp3g06300, Sp1g09210, Sp1g18480, Sp2g04480, Sp1g20480, Sp1g23440, Sp2g28280, Sp7g01890, Sp5g15170, Sp5g07650, Sp4g02200, Sp1g24090, Sp5g26190, Sp3g29940, Sp2g29320, Sp5g22540, Sp5g24080, Sp5g14140, Sp1g25290

Group-III (10):
Sp1g36680, Sp2g27720, Sp3g01870, Sp3g10070, Sp3g16770, Sp3g17440, Sp4g18180, Sp5g09850, Sp5g12280, SpUn0331_0010

Bifunctional co-chaperone (1):
Sp3g06310

MapMan bin: Protein homeostasis > ubiquitin-proteasome system > ubiquitin-fold protein conjugation > ubiquitin conjugation (ubiquitylation) > ubiquitin-ligase E3 activities > U-Box E3 ligase activities
Identifier: 19.2.2.1.4.2
Parent bin: Protein homeostasis > ubiquitin-proteasome system > ubiquitin-fold protein conjugation > ubiquitin conjugation (ubiquitylation) > ubiquitin-ligase E3 activities
Child terms with annotated genes: Protein homeostasis > ubiquitin-proteasome system > ubiquitin-fold protein conjugation > ubiquitin conjugation (ubiquitylation) > ubiquitin-ligase E3 activities > U-Box E3 ligase activities > group-II ligase (23); Protein homeostasis > ubiquitin-proteasome system > ubiquitin-fold protein conjugation > ubiquitin conjugation (ubiquitylation) > ubiquitin-ligase E3 activities > U-Box E3 ligase activities > group-III ligase (10); Protein homeostasis > ubiquitin-proteasome system > ubiquitin-fold protein conjugation > ubiquitin conjugation (ubiquitylation) > ubiquitin-ligase E3 activities > U-Box E3 ligase activities > bifunctional co-chaperone and E3 ubiquitin ligase (CHIP) (1)
